EMBL GEMs Deinococcus frigens DSM 12807: Central Metabolism
Organism: Deinococcus frigens DSM 12807
4 reactions and 7 genes.
The model file names no subsystems; reactions are grouped by the subsystem or pathway that their identifiers have in BiGG, VMH, KEGG or MetaCyc, so a group may be only a fragment of its pathway.

1. Glycerol-3-phosphate dehydrogenase (FAD), EC 1.1.99.5
   FAD + Glycerol 3-phosphate => Dihydroxyacetone phosphate + FADH2  (cytosol)
   Genes: WP_034417637.1

2. Isobutyryl-CoA mutase, EC 5.4.99.13
   Butanoyl-CoA <=> Isobutyryl-CoA  (cytosol)
   Genes: WP_029474912.1 and WP_029479014.1

3. Inositol 2-dehydrogenase, EC 1.1.1.18
   Myo-Inositol + NAD+ => H+ + NADH + 2-Inosose  (cytosol)
   Genes: WP_029475316.1

4. 3-oxoacid CoA-transferase (Succinyl-CoA: acetoacetate), EC 2.8.3.5
   Acetoacetate + Succinyl-CoA => Acetoacetyl-CoA + Succinate  (cytosol)
   Genes: WP_034418678.1 or (WP_029476802.1 and WP_029476804.1) or (WP_029476804.1 and WP_034418678.1)